A KEGG organism pathway
Organism: Streptomyces venezuelae (Prokaryotes > Bacteria > Actinomycetota > Streptomyces)
Derived from the reference map by orthology, which does not show that the pathway is active here.

Reactions
- cis-4-Hydroxy-D-proline => 1-Pyrroline-4-hydroxy-2-carboxylate. cis-4-Hydroxy-D-proline + Acceptor <=> 1-Pyrroline-4-hydroxy-2-carboxylate + Reduced acceptor (R11428, EC 1.5.99.-). Catalysed by D-hydroxyproline dehydrogenase subunit beta: SVEN_7140; D-hydroxyproline dehydrogenase subunit alpha: SVEN_7142.
- 1-Pyrroline-4-hydroxy-2-carboxylate => 2,5-Dioxopentanoate. 1-Pyrroline-4-hydroxy-2-carboxylate + H2O <=> 2,5-Dioxopentanoate + Ammonia (R02280, EC 3.5.4.22). Catalysed by 1-pyrroline-4-hydroxy-2-carboxylate deaminase: SVEN_7143.
- D-Arginine => D-Ornithine. D-Arginine + H2O <=> D-Ornithine + Urea (R02458, EC 3.5.3.10). Catalysed by guanidinobutyrase / D-arginase: SVEN_2554.
- L-Alanine <=> D-Alanine (R00401, EC 5.1.1.1). Catalysed by alanine racemase: SVEN_4422.
- D-Alanine => D-Alanyl-D-alanine. ATP + 2 D-Alanine <=> ADP + Orthophosphate + D-Alanyl-D-alanine (R01150, EC 6.3.2.4). Catalysed by D-alanine-D-alanine ligase: SVEN_5252.
- L-Aspartate <=> D-Aspartate (R00491, EC 5.1.1.13). Catalysed by aspartate racemase: SVEN_6253.
- D-Glutamine => D-Glutamate. D-Glutamine + H2O <=> D-Glutamate + Ammonia (R01579, EC 3.5.1.2). Catalysed by glutaminase: SVEN_0203; phosphoribosylformylglycinamidine synthase subunit PurQ / glutaminase: SVEN_3834.
- D-Glutamate => UDP-N-acetylmuramoyl-L-alanyl-D-glutamate. ATP + UDP-N-acetylmuramoyl-L-alanine + D-Glutamate <=> ADP + Orthophosphate + UDP-N-acetylmuramoyl-L-alanyl-D-glutamate (R02783, EC 6.3.2.9). Catalysed by UDP-N-acetylmuramoylalanine--D-glutamate ligase: SVEN_1741.
- L-Glutamate <=> D-Glutamate (R00260, EC 5.1.1.3). Catalysed by glutamate racemase: SVEN_0679.
- L-Proline <=> D-Proline (R01255, EC 5.1.1.4). Catalysed by proline racemase: SVEN_7133, SVEN_7144.
- LL-2,6-Diaminoheptanedioate <=> meso-2,6-Diaminoheptanedioate (R02735, EC 5.1.1.7). Catalysed by diaminopimelate epimerase: SVEN_5468.
- meso-2,6-Diaminoheptanedioate => L-Lysine. meso-2,6-Diaminoheptanedioate <=> L-Lysine + CO2 (R00451, EC 4.1.1.20). Catalysed by diaminopimelate decarboxylase: SVEN_0350, SVEN_2823, SVEN_5005, SVEN_6257.

This pathway is D-Amino acid metabolism - Streptomyces venezuelae.
KEGG pathway sve00470
Class: Metabolism > Metabolism of other amino acids
